A KEGG organism pathway
Organism: Roseobacter denitrificans (Prokaryotes > Bacteria > Alphaproteobacteria > Roseobacter)
Genes are placed on KEGG's reference pathway by orthology. The organism may not use every step.

[Reaction sequence 1]
1) Acetyl-CoA => Acetoacetyl-CoA. 2 Acetyl-CoA <=> CoA + Acetoacetyl-CoA (R00238, EC 2.3.1.9). Catalysed by acetyl-CoA C-acetyltransferase: bktB (RD1_0201), phbA (RD1_3394), RD1_0025, fadA (RD1_3972).
2) Acetoacetyl-CoA => (R)-3-Hydroxybutanoyl-CoA. (R)-3-Hydroxybutanoyl-CoA + NADP+ <=> Acetoacetyl-CoA + NADPH + H+ (R01977, EC 1.1.1.36). Catalysed by acetoacetyl-CoA reductase: phbB (RD1_3395).
3) (R)-3-Hydroxybutanoyl-CoA => Crotonoyl-CoA. (R)-3-Hydroxybutanoyl-CoA <=> Crotonoyl-CoA + H2O (R03027, EC 4.2.1.55). Catalysed by 3-hydroxybutyryl-CoA dehydratase: RD1_3522, RD1_0507.
4) Crotonoyl-CoA => (2S)-Ethylmalonyl-CoA. (2S)-Ethylmalonyl-CoA + NADP+ <=> Crotonoyl-CoA + CO2 + NADPH + H+ (R09291, EC 1.3.1.85). Catalysed by crotonyl-CoA carboxylase/reductase: ccrA (RD1_1637).
5) (2S)-Ethylmalonyl-CoA <=> (2R)-Ethylmalonyl-CoA (R09979, EC 5.1.99.1). Catalysed by methylmalonyl-CoA/ethylmalonyl-CoA epimerase: RD1_1179.
6) (2R)-Ethylmalonyl-CoA <=> (2S)-Methylsuccinyl-CoA (R09292, EC 5.4.99.63). Catalysed by ethylmalonyl-CoA mutase: mutB (RD1_1635).
7) (2S)-Methylsuccinyl-CoA => 2-Methylfumaryl-CoA. (2S)-Methylsuccinyl-CoA + Electron-transferring flavoprotein <=> 2-Methylfumaryl-CoA + Reduced electron-transferring flavoprotein (R09293, EC 1.3.8.12). Catalysed by (2S)-methylsuccinyl-CoA dehydrogenase: ibd2 (RD1_1372).
8) 2-Methylfumaryl-CoA => L-erythro-3-Methylmalyl-CoA. L-erythro-3-Methylmalyl-CoA <=> 2-Methylfumaryl-CoA + H2O (R05076, EC 4.2.1.148). Catalysed by 2-methylfumaryl-CoA hydratase: RD1_1623.
9) L-erythro-3-Methylmalyl-CoA => Propanoyl-CoA + Glyoxylate. Propanoyl-CoA + Glyoxylate <=> L-erythro-3-Methylmalyl-CoA (R00934, EC 4.1.3.24). Catalysed by malyl-CoA/(S)-citramalyl-CoA lyase: mclA (RD1_4242), mclA (RD1_1160), citE (RD1_1001).
10) Glyoxylate <=> L-Malyl-CoA. L-Malyl-CoA <=> Acetyl-CoA + Glyoxylate (R00473, EC 4.1.3.24). Catalysed by malyl-CoA/(S)-citramalyl-CoA lyase: mclA, citE.
11) L-Malyl-CoA => (S)-Malate. L-Malyl-CoA + H2O <=> (S)-Malate + CoA (R10612, EC 3.1.2.30). Catalysed by (3S)-malyl-CoA thioesterase: citE (RD1_1620).
12) From the product of step 9: Propanoyl-CoA => (S)-Methylmalonyl-CoA. ATP + Propanoyl-CoA + HCO3- <=> ADP + Orthophosphate + (S)-Methylmalonyl-CoA (R01859, EC 6.4.1.3). Catalysed by propionyl-CoA carboxylase alpha subunit: pccA (RD1_2032); propionyl-CoA carboxylase beta subunit: pccB (RD1_2028).
13) (S)-Methylmalonyl-CoA => (R)-Methylmalonyl-CoA. (R)-Methylmalonyl-CoA <=> (S)-Methylmalonyl-CoA (R02765, EC 5.1.99.1). Catalysed by methylmalonyl-CoA/ethylmalonyl-CoA epimerase: RD1_1179.
14) (R)-Methylmalonyl-CoA <=> Succinyl-CoA (R00833, EC 5.4.99.2). Catalysed by methylmalonyl-CoA mutase: mutA (RD1_2035).

[Reaction sequence 2 (genes listed for only part of it)]
1) Oxaloacetate + Acetyl-CoA <=> Citrate. Citrate + CoA <=> Acetyl-CoA + H2O + Oxaloacetate (R00351, EC 2.3.3.1). Catalysed by citrate synthase: gltA (RD1_3219).
2) Citrate <=> cis-Aconitate. Citrate <=> cis-Aconitate + H2O (R01325, EC 4.2.1.3). Catalysed by aconitate hydratase: acnA (RD1_2555).
3) cis-Aconitate <=> Isocitrate. Isocitrate <=> cis-Aconitate + H2O (R01900, EC 4.2.1.3). Catalysed by aconitate hydratase: acnA.
4) Isocitrate => Oxalosuccinate. Isocitrate + NADP+ <=> Oxalosuccinate + NADPH + H+ (R01899, EC 1.1.1.42). Catalysed by isocitrate dehydrogenase: icd (RD1_2204), icd (RD1_2704).
5) Oxalosuccinate => 2-Oxoglutarate. Oxalosuccinate <=> 2-Oxoglutarate + CO2 (R00268, EC 1.1.1.42). Catalysed by isocitrate dehydrogenase: icd.
6) 2-Oxoglutarate => L-Glutamate. L-Glutamate + NADP+ + H2O <=> 2-Oxoglutarate + Ammonia + NADPH + H+ (R00248, EC 1.4.1.3). Catalysed by glutamate dehydrogenase (NAD(P)+): gill (RD1_1787).
7) L-Glutamate => L-threo-3-Methylaspartate. Reaction R00262. No gene is listed for this step.
8) L-threo-3-Methylaspartate => Mesaconate. Reaction R03696. No gene is listed for this step.
9) Mesaconate => 2-Methylfumaryl-CoA. Reaction R10904. No gene is listed for this step.
10) 2-Methylfumaryl-CoA => L-erythro-3-Methylmalyl-CoA. Reaction R05076 (RD1_1623), as in step 8 of reaction sequence 1.
11) L-erythro-3-Methylmalyl-CoA => Glyoxylate. Reaction R00934 (mclA, citE), as in step 9 of reaction sequence 1.
12) Glyoxylate + Acetyl-CoA <=> L-Malyl-CoA. Reaction R00473 (mclA, citE), as in step 10 of reaction sequence 1.
13) L-Malyl-CoA => (S)-Malate. Reaction R10612 (citE), as in step 11 of reaction sequence 1.
14) (S)-Malate <=> Oxaloacetate. (S)-Malate + NAD+ <=> Oxaloacetate + NADH + H+ (R00342, EC 1.1.1.37). Catalysed by malate dehydrogenase: mdh (RD1_1617).

[Further reactions]
- 2-Phosphoglycolate => Glycolate. 2-Phosphoglycolate + H2O <=> Glycolate + Orthophosphate (R01334, EC 3.1.3.18). Catalysed by phosphoglycolate phosphatase: RD1_1442, RD1_2529, gph (RD1_3303), gph (RD1_3476).
- Glycolate + Oxygen <=> Glyoxylate + Hydrogen peroxide (R00475, EC 1.1.3.15). Catalysed by glycolate dehydrogenase FAD-linked subunit: glcD (RD1_0625); glycolate dehydrogenase FAD-binding subunit: glcE (RD1_0626); glycolate dehydrogenase iron-sulfur subunit: glcF (RD1_0627).
- Glyoxylate + L-Glutamate => 2-Oxoglutarate + Glycine. Glycine + 2-Oxoglutarate <=> Glyoxylate + L-Glutamate (R00372, EC 2.6.1.44). Catalysed by alanine-glyoxylate transaminase / serine-glyoxylate transaminase / serine-pyruvate transaminase: sgaA (RD1_1750), sgaA (RD1_2892).
- Glyoxylate => Glycine. L-Alanine + Glyoxylate <=> Pyruvate + Glycine (R00369, EC 2.6.1.44). Catalysed by alanine-glyoxylate transaminase / serine-glyoxylate transaminase / serine-pyruvate transaminase: sgaA.
- Glycine => L-Serine. 5,10-Methylenetetrahydrofolate + Glycine + H2O <=> Tetrahydrofolate + L-Serine (R00945, EC 2.1.2.1). Catalysed by glycine hydroxymethyltransferase: glyA (RD1_3991), glyA (RD1_4249), glyA (RD1_1165).
- L-Serine + Glyoxylate <=> Hydroxypyruvate + Glycine (R00588, EC 2.6.1.45). Catalysed by alanine-glyoxylate transaminase / serine-glyoxylate transaminase / serine-pyruvate transaminase: sgaA.
- Hydroxypyruvate => D-Glycerate. D-Glycerate + NAD+ <=> Hydroxypyruvate + NADH + H+ (R01388, EC 1.1.1.26, 1.1.1.81). Catalysed by glyoxylate reductase: gyaR (RD1_3437); glyoxylate/hydroxypyruvate reductase: RD1_1204.
- Hydroxypyruvate => D-Glycerate. D-Glycerate + NADP+ <=> Hydroxypyruvate + NADPH + H+ (R01392, EC 1.1.1.79, 1.1.1.81). Catalysed by glyoxylate/hydroxypyruvate reductase: RD1_1204.
- Glycine => Ammonia. Glycine + Tetrahydrofolate + NAD+ <=> 5,10-Methylenetetrahydrofolate + Ammonia + CO2 + NADH + H+ (R01221, EC 1.4.1.27). Catalysed by glycine cleavage system P protein (glycine dehydrogenase): gcvP (RD1_1225); dihydrolipoyl dehydrogenase: lpdA (RD1_1603), lpdA (RD1_2995), RD1_3670; glycine cleavage system T protein (aminomethyltransferase): RD1_0003, gcvT (RD1_1222), RD1_3858; glycine cleavage system H protein: gcvH (RD1_1223).
- (S)-Malate <=> Glyoxylate. (S)-Malate + CoA <=> Acetyl-CoA + H2O + Glyoxylate (R00472, EC 2.3.3.9). Catalysed by malate synthase: glcB (RD1_3325).
- L-Aspartate + Glyoxylate => Glycine + Oxaloacetate. Glycine + Oxaloacetate <=> Glyoxylate + L-Aspartate (R00373, EC 2.6.1.35). Catalysed by glycine---oxaloacetate transaminase: sgaA.
- Formate <=> CO2. Formate + NAD+ <=> H+ + CO2 + NADH (R00519, EC 1.17.1.9). Catalysed by formate dehydrogenase major subunit: fdhA (RD1_4234), fdhA (RD1_2897); formate dehydrogenase iron-sulfur subunit: fdhB (RD1_2896); formate dehydrogenase subunit gamma: fdhI (RD1_2895); formate dehydrogenase beta subunit: fdhB (RD1_4233).
- (S)-Malate => L-Malyl-CoA. ATP + (S)-Malate + CoA <=> ADP + Orthophosphate + L-Malyl-CoA (R01256, EC 6.2.1.9). Catalysed by malate-CoA ligase subunit alpha: mtkB (RD1_4246), mtkB (RD1_1163); malate-CoA ligase subunit beta: mtkA (RD1_1162), mtkA (RD1_4245).
- Glycolate <=> Glyoxylate. Glycolate + NADP+ <=> Glyoxylate + NADPH + H+ (R00465, EC 1.1.1.79). Catalysed by glyoxylate/hydroxypyruvate reductase: RD1_1204.
- Glycolate => Glyoxylate. Glycolate + Acceptor <=> Glyoxylate + Reduced acceptor (R00476, EC 1.1.99.14). Catalysed by glycolate dehydrogenase FAD-linked subunit: glcD; glycolate dehydrogenase FAD-binding subunit: glcE; glycolate dehydrogenase iron-sulfur subunit: glcF.
- Glycolate <=> Glyoxylate. Glycolate + NAD+ <=> Glyoxylate + NADH + H+ (R00717, EC 1.1.1.26). Catalysed by glyoxylate reductase: gyaR.
- L-Glutamate => L-Glutamine. ATP + L-Glutamate + Ammonia <=> ADP + Orthophosphate + L-Glutamine (R00253, EC 6.3.1.2). Catalysed by glutamine synthetase: RD1_1497, RD1_1894, RD1_1892, ipuC (RD1_2173), glnA (RD1_2569), glnT (RD1_4250).
- D-Glycerate <=> 2-Hydroxy-3-oxopropanoate. D-Glycerate + NAD+ <=> 2-Hydroxy-3-oxopropanoate + NADH + H+ (R01745, EC 1.1.1.60). Catalysed by 2-hydroxy-3-oxopropionate reductase: glxR (RD1_0684).
- D-Glycerate <=> 2-Hydroxy-3-oxopropanoate. D-Glycerate + NADP+ <=> 2-Hydroxy-3-oxopropanoate + NADPH + H+ (R01747, EC 1.1.1.60). Catalysed by 2-hydroxy-3-oxopropionate reductase: glxR.
- D-Glycerate => 2-Phospho-D-glycerate. D-Glycerate + ATP <=> 2-Phospho-D-glycerate + ADP (R08572, EC 2.7.1.165). Catalysed by glycerate 2-kinase: RD1_4241, ttuD (RD1_1981).
- Acetate => Acetyl-CoA. ATP + Acetate + CoA <=> AMP + Diphosphate + Acetyl-CoA (R00235, EC 6.2.1.1). Catalysed by acetyl-CoA synthetase: acsA (RD1_2332), acsA (RD1_1117).
- 4-Hydroxy-2-oxoglutarate <=> Pyruvate + Glyoxylate (R00470, EC 4.1.3.42). Catalysed by 2-dehydro-3-deoxyphosphogluconate aldolase / (4S)-4-hydroxy-2-oxoglutarate aldolase: eda (RD1_2878).
- N-Formylderivatives => Formate. Formamide + H2O <=> Formate + Ammonia (R00524, EC 3.5.1.49). Catalysed by formamidase: fmdA (RD1_3602).
- N-Formylderivatives => Formate. N-Formyl-L-glutamate + H2O <=> Formate + L-Glutamate (R00525, EC 3.5.1.68). Catalysed by N-formylglutamate deformylase: hutG (RD1_3679), RD1_2061.

[Compounds on the reference map, across all species]
Oxygen; CO2; Ammonia; Pyruvate; Acetyl-CoA; L-Glutamate; 2-Oxoglutarate; Hydrogen peroxide; Acetate; Oxaloacetate; Glycine; Succinate; Glyoxylate; Formate; L-Glutamine; L-Serine; Succinyl-CoA; Propanoyl-CoA; Glycerone phosphate; Butanoyl-CoA; (S)-Malate; Citrate; Glycolate; Hydroxypyruvate; 3-Phospho-D-glycerate; Oxalate; D-Glycerate; Glycolaldehyde; Isocitrate; Oxalyl-CoA; Acetoacetyl-CoA; cis-Aconitate; meso-Tartaric acid; 2-Phospho-D-glycerate; (S)-Methylmalonyl-CoA; Formyl-CoA; Crotonoyl-CoA; Pentanoyl-CoA; (R,R)-Tartaric acid; Dihydroxyfumarate; 2-Phosphoglycolate; 4-Hydroxy-2-oxoglutarate; 2-Hydroxy-3-oxopropanoate; D-Ribulose 1,5-bisphosphate; (R)-Methylmalonyl-CoA; Ethylene glycol; Mesaconate; 3-Ethylmalate; 3-Oxalomalate; 3-Propylmalate; Formyl phosphate; 2-Hydroxy-3-oxoadipate; 2-Hydroxy-3-oxosuccinate; trans-2,3-Epoxysuccinate; (R)-3-Hydroxybutanoyl-CoA; L-threo-3-Methylaspartate; L-Malyl-CoA; L-erythro-3-Methylmalyl-CoA; 2-Methylfumaryl-CoA; N-Formylderivatives; (2S)-Ethylmalonyl-CoA; (2S)-Methylsuccinyl-CoA; (2R)-Ethylmalonyl-CoA; D-Ribulose 1-phosphate

Name of this pathway: Glyoxylate and dicarboxylate metabolism - Roseobacter denitrificans
KEGG pathway rde00630
Class: Metabolism > Carbohydrate metabolism

[Modules complete in this genome]
- Ethylmalonyl pathway (M00373)
- Propanoyl-CoA metabolism, propanoyl-CoA => succinyl-CoA (M00741)
- Glycine cleavage system (M00621)

[Related pathways]
- Glycolysis / Gluconeogenesis; Citrate cycle (TCA cycle); Pentose phosphate pathway; Ascorbate and aldarate metabolism; Fatty acid degradation; Purine metabolism; Alanine, aspartate and glutamate metabolism; Glycine, serine and threonine metabolism; Pyruvate metabolism; Carbon fixation by Calvin cycle; Vitamin B6 metabolism; Nitrogen metabolism
